D-Glutamine and D-glutamate metabolism in Bhargavaea massiliensis
Subsystem of 2697500.4 (emmamglass/ProbioticsAndWomensHealth), a genome-scale metabolic model of Bhargavaea massiliensis. It holds 4 reactions and 5 genes.
The model file names no subsystems; reactions are grouped by the subsystem or pathway that their identifiers have in BiGG, VMH, KEGG or MetaCyc, so a group may be only a fragment of its pathway.
The model names genes by KEGG entries, such as ble:BleG1_0219. These are probably homologs, not this organism's own genes.

1. D-Glutamine amidohydrolase, EC 3.5.1.2, 3.5.1.35, 3.5.1.38
   D-Glutamine + H2O -> D-Glutamate + NH3  (cytosol)
   Genes: ble:BleG1_0219 or nmk:CHR53_25825

2. Glutamate Racemase, EC 5.1.1.3
   L-Glutamate <-> D-Glutamate  (cytosol)
   Genes: btb:BMB171_C0744

3. UDP-N-acetylmuramoyl-L-alanine:D-glutamate ligase(ADP-forming), EC 6.3.2.9
   UDP-N-acetylmuramoyl-L-alanine + ATP + D-Glutamate -> UDP-N-acetylmuramoyl-L-alanyl-D-glutamate + ADP + Phosphate + H+  (cytosol)
   Genes: rst:ATY39_02200

4. UDP-N-acetylmuramate:L-alanine ligase (ADP-forming), EC 6.3.2.8
   ATP + L-Alanine + UDP-MurNAc -> ADP + Phosphate + H+ + UDP-N-acetylmuramoyl-L-alanine  (cytosol)
   Genes: lgy:T479_17770

Genes: ble:BleG1_0219, nmk:CHR53_25825, btb:BMB171_C0744, rst:ATY39_02200, lgy:T479_17770